AGORA2 Alistipes shahii ERR2221103: Arginine and proline metabolism
Organism: Alistipes shahii ERR2221103
13 reactions and 13 genes.

reaction | equation | compartment | EC | gene rule | PMID
5-deoxyadenosine nuclosidase | 5-Deoxyadenosine + Water → 5-deoxyribose + Adenine | cytosol | - | - | -
acetylglutamate kinase | N-acetyl-L-glutamate(2-) + ATP → N-acetyl-L-gamma-glutamyl phosphate(3-) + ADP | cytosol | 2.7.2.8 | ERR2221103.contigs.RAST.CDS.2263 | -
N-acetylornithine carbamoyltransferase | N(2)-acetyl-L-ornithine + Carbamoyl phosphate → N-Acetyl-L-citrulline + hydrogenphosphate | cytosol | 2.1.3.9 | ERR2221103.contigs.RAST.CDS.2264 | -
acetylornithine transaminase | N(2)-acetyl-L-ornithine + 2-Oxoglutarate ⇌ 2-acetamido-5-oxopentanoate + L-glutamate | cytosol | 2.6.1.11 | ERR2221103.contigs.RAST.CDS.2265 | -
glutamate 5-kinase | ATP + L-glutamate → ADP + L-Glutamate 5-phosphate | cytosol | 2.7.2.11 | ERR2221103.contigs.RAST.CDS.882 | -
Glutamate-5-semialdehyde dehydrogenase, reversible | L-Glutamate 5-phosphate + proton + Nicotinamide adenine dinucleotide phosphate - reduced ⇌ L-Glutamate 5-semialdehyde + Nicotinamide adenine dinucleotide phosphate + hydrogenphosphate | cytosol | 1.2.1.41 | ERR2221103.contigs.RAST.CDS.883 | -
arginine decarboxylase | L-arginine + proton → agmatinium(2+) + Carbon dioxide | cytosol | 4.1.1.19 | ERR2221103.contigs.RAST.CDS.2423 | -
agmatinase | agmatinium(2+) + Water → Putrescine + Urea | cytosol | 3.5.3.11 | ERR2221103.contigs.RAST.CDS.518 | -
L-Erythro-4-Hydroxyglutamate:2-Oxoglutarate Aminotransferase | 2-Oxoglutarate + erythro-4-hydroxy-L-glutamate(1-) → 4-hydroxy-2-oxoglutarate(2-) + L-glutamate | cytosol | 2.6.1.1 | ERR2221103.contigs.RAST.CDS.173 or ERR2221103.contigs.RAST.CDS.1573 or ERR2221103.contigs.RAST.CDS.2661 | -
2-dehydro-3-deoxy-phosphogluconate aldolase | 4-hydroxy-2-oxoglutarate(2-) ⇌ glyoxylate + Pyruvate | cytosol | 4.1.2.14 | ERR2221103.contigs.RAST.CDS.2499 and ERR2221103.contigs.RAST.CDS.2499 | -
ornithine cyclodeaminase | Ornithine → Ammonium + L-proline | cytosol | 4.3.1.12 | ERR2221103.contigs.RAST.CDS.971 | -
L-ProlineNADP+ 5-oxidoreductase | Nicotinamide adenine dinucleotide phosphate + L-proline ⇌ 1-Pyrroline-5-carboxylate + 2 proton + Nicotinamide adenine dinucleotide phosphate - reduced | cytosol | 1.5.1.2 | ERR2221103.contigs.RAST.CDS.695 | -
L-ProlineNAD+ 5-Oxidoreductase | Nicotinamide adenine dinucleotide + L-proline → 1-Pyrroline-5-carboxylate + 2 proton + Nicotinamide adenine dinucleotide - reduced | cytosol | 1.5.1.2, 1.5.99.8 | ERR2221103.contigs.RAST.CDS.695 | -